L-histidine biosynthesis in Hassallia byssoidea VB512170

Class: Amino-acid biosynthesis. Proteins placed by automatic annotation (unreviewed entries).

Sub-pathway: L-histidine from 5-phospho-alpha-D-ribose 1-diphosphate
Step 1 of 9: ATP phosphoribosyltransferase (EC 2.4.2.17). Genes: hisG (PI95_020960, A0A846HDB5)
  1-(5-phospho-beta-D-ribosyl)-ATP + diphosphate = 5-phospho-alpha-D-ribose 1-diphosphate + ATP [RHEA:18473]
Step 3 of 9: phosphoribosyl-AMP cyclohydrolase (EC 3.5.4.19); phosphoribosyl-ATP diphosphatase (EC 3.6.1.31). Genes: hisI (PI95_023445, A0A846HFK5)
  1-(5-phospho-beta-D-ribosyl)-5'-AMP + H2O = 1-(5-phospho-beta-D-ribosyl)-5-[(5-phospho-beta-D-ribosylamino)methylideneamino]imidazole-4-carboxamide [RHEA:20049]
  1-(5-phospho-beta-D-ribosyl)-ATP + H2O = 1-(5-phospho-beta-D-ribosyl)-5'-AMP + diphosphate + H(+) [RHEA:22828]
Step 4 of 9: 1-(5-phosphoribosyl)-5-[(5-phosphoribosylamino)methylideneamino]imidazole-4-carboxamide isomerase (EC 5.3.1.16). Genes: hisA (PI95_025340, A0A846HG55)
  1-(5-phospho-beta-D-ribosyl)-5-[(5-phospho-beta-D-ribosylamino)methylideneamino]imidazole-4-carboxamide = 5-[(5-phospho-1-deoxy-D-ribulos-1-ylimino)methylamino]-1-(5-phospho-beta-D-ribosyl)imidazole-4-carboxamide [RHEA:15469]
Step 5 of 9: imidazole glycerol-phosphate synthase (EC 4.3.2.10). Genes: hisF (PI95_014875, A0A846HB32)
  5-[(5-phospho-1-deoxy-D-ribulos-1-ylimino)methylamino]-1-(5-phospho-beta-D-ribosyl)imidazole-4-carboxamide + L-glutamine = D-erythro-1-(imidazol-4-yl)glycerol 3-phosphate + 5-amino-1-(5-phospho-beta-D-ribosyl)imidazole-4-carboxamide + L-glutamate + H(+) [RHEA:24793]
Step 5 of 9: imidazole glycerol-phosphate synthase (EC 4.3.2.10); glutaminase (EC 3.5.1.2). Genes: hisH (PI95_000435, A0A846H392)
  5-[(5-phospho-1-deoxy-D-ribulos-1-ylimino)methylamino]-1-(5-phospho-beta-D-ribosyl)imidazole-4-carboxamide + L-glutamine = D-erythro-1-(imidazol-4-yl)glycerol 3-phosphate + 5-amino-1-(5-phospho-beta-D-ribosyl)imidazole-4-carboxamide + L-glutamate + H(+) [RHEA:24793]
  L-glutamine + H2O = L-glutamate + NH4(+) [RHEA:15889]
Step 6 of 9: imidazoleglycerol-phosphate dehydratase (EC 4.2.1.19). Genes: hisB (PI95_025595, A0A846HGS7)
  D-erythro-1-(imidazol-4-yl)glycerol 3-phosphate = 3-(imidazol-4-yl)-2-oxopropyl phosphate + H2O [RHEA:11040]
Step 7 of 9: histidinol-phosphate transaminase (EC 2.6.1.9). Genes: hisC (PI95_005365, A0A846H479), hisC (PI95_032010, A0A846HM97)
  L-histidinol phosphate + 2-oxoglutarate = 3-(imidazol-4-yl)-2-oxopropyl phosphate + L-glutamate [RHEA:23744]
Step 9 of 9: histidinol dehydrogenase (EC 1.1.1.23). Genes: hisD (PI95_021885, A0A846HCM9)
  L-histidinol + 2 NAD(+) + H2O = L-histidine + 2 NADH + 3 H(+) [RHEA:20641]

Not placed at a step:
Other members. Genes: hisZ (PI95_022305, A0A846HD34)
